# Ribosome - Paracoccus kondratievae
KEGG pathway pkd03010
Organism: Paracoccus kondratievae (Prokaryotes > Bacteria > Alphaproteobacteria > Paracoccus)
Derived from the reference map by orthology, which does not show that the pathway is active here.
Class: Genetic Information Processing > Translation

## Genes
rrf (F8A10_00535): 5S ribosomal RNA [K01985]
rrf (F8A10_03755): 5S ribosomal RNA [K01985]
rrf (F8A10_16230): 5S ribosomal RNA [K01985]
rplK (F8A10_09125): large subunit ribosomal protein L11 [K02867]
rplM (F8A10_03725): large subunit ribosomal protein L13 [K02871]
rplN (F8A10_09005): large subunit ribosomal protein L14 [K02874]
F8A10_08955: 50S ribosomal protein L15 [K02876]
rplP (F8A10_09020): large subunit ribosomal protein L16 [K02878]
rplB (F8A10_09040): large subunit ribosomal protein L2 [K02886]
rplT (F8A10_01210): large subunit ribosomal protein L20 [K02887]
rplU (F8A10_05200): large subunit ribosomal protein L21 [K02888]
rpmD (F8A10_08965): large subunit ribosomal protein L30 [K02907]
F8A10_06755: 50S ribosomal protein L32 [K02911]
rpmG (F8A10_06905): large subunit ribosomal protein L33 [K02913]
rpmI (F8A10_01215): large subunit ribosomal protein L35 [K02916]
F8A10_00460: 50S ribosomal protein L36 [K02919]
rplD (F8A10_09050): large subunit ribosomal protein L4 [K02926]
rplE (F8A10_08995): large subunit ribosomal protein L5 [K02931]
rpsJ (F8A10_09060): small subunit ribosomal protein S10 [K02946]
rpsK (F8A10_08935): small subunit ribosomal protein S11 [K02948]
rpsM (F8A10_08940): small subunit ribosomal protein S13 [K02952]
rpsN (F8A10_08990): small subunit ribosomal protein S14 [K02954]
rpsO (F8A10_11025): small subunit ribosomal protein S15 [K02956]
rpsP (F8A10_08005): small subunit ribosomal protein S16 [K02959]
rpsQ (F8A10_09010): small subunit ribosomal protein S17 [K02961]
rpsR (F8A10_04955): small subunit ribosomal protein S18 [K02963]
rpsS (F8A10_09035): small subunit ribosomal protein S19 [K02965]
rpsB (F8A10_12400): small subunit ribosomal protein S2 [K02967]
rpsU (F8A10_01250): small subunit ribosomal protein S21 [K02970]
rpsC (F8A10_09025): small subunit ribosomal protein S3 [K02982]
rpsD (F8A10_06965): small subunit ribosomal protein S4 [K02986]
F8A10_04960: 30S ribosomal protein S6 [K02990]
rpsG (F8A10_09075): small subunit ribosomal protein S7 [K02992]
rpsH (F8A10_08985): small subunit ribosomal protein S8 [K02994]
rpsI (F8A10_03730): small subunit ribosomal protein S9 [K02996]
